MapMan bin: Cell cycle organisation > mitosis and meiosis > meiotic recombination > DNA strand exchange > HOP2-MND1 presynaptic filament stabilization complex > component HOP2
Species: Vanilla planifolia
Database: MapMan bin assignment (PLAZA 5.0)
Identifier: 13.3.5.4.5.2
Parent bin: Cell cycle organisation > mitosis and meiosis > meiotic recombination > DNA strand exchange > HOP2-MND1 presynaptic filament stabilization complex

Genes assigned to this bin (2):
- HPP92_011108
- HPP92_011092
